Inorganic Ion Transport and Metabolism in Thalassolituus oleivorans MIL 1
Subsystem of EMBL GEMs Thalassolituus oleivorans MIL 1, a genome-scale metabolic model of Thalassolituus oleivorans MIL 1. It holds 30 reactions and 27 genes.
The model file names no subsystems; reactions are grouped by the subsystem or pathway that their identifiers have in BiGG, VMH, KEGG or MetaCyc, so a group may be only a fragment of its pathway.

1. Arsenate reductase, EC 1.20.4.1
   Arsenate + 2 Reduced glutathione -> Arsenite + Oxidized glutathione + H2O  (cytosol)
   Genes: WP_015487446.1

2. Calcium / sodium antiporter (1:1)
   Calcium [cytosol] + Sodium [periplasm] <-> Sodium [cytosol] + Calcium [periplasm]
   Genes: WP_015488201.1

3. Chloride transport out via proton antiport (2:1) (periplasm)
   H+ [cytosol] + 2 Chloride [periplasm] -> 2 Chloride [cytosol] + H+ [periplasm]
   Genes: WP_015485499.1

4. Cobalt (Co+2) transport out via proton antiport (periplasm)
   Co2+ [cytosol] + H+ [periplasm] -> H+ [cytosol] + Co2+ [periplasm]
   Genes: WP_015486885.1 or WP_041588405.1

5. Cuprous Oxidase (Cu+1), EC 1.16.3
   4 Cu+ + 4 H+ + O2 -> 4 Cu2+ + 2 H2O  (periplasm)
   Genes: WP_015485735.1 or WP_015486861.1 or WP_015487064.1

6. FMNH2-dependent monooxygenase (methanesulfonate), EC 1.14.14.5
   Reduced FMN + Methanesulfonate + O2 -> Formaldehyde + FMN + H+ + H2O + Sulfite  (cytosol)

7. Fe-enterobactin transport via ABC system (periplasm), EC 3.6.3.34
   ATP [cytosol] + H2O [cytosol] + Fe-enterobactin [periplasm] -> ADP [cytosol] + Fe-enterobactin [cytosol] + H+ [cytosol] + Phosphate [cytosol]

8. Fe-enterobactin reduction (Fe(III)-unloading)
   2 Fe-enterobactin + Reduced FMN -> 2 Enterochelin + 2 Fe2+ + FMN + 2 H+  (cytosol)

9. Iron (Fe+2) transport out via proton antiport (periplasm)
   Fe2+ [cytosol] + H+ [periplasm] -> H+ [cytosol] + Fe2+ [periplasm]
   Genes: WP_041588405.1

10. Iron (II) transport via ABC system (periplasm)
   ATP [cytosol] + H2O [cytosol] + Fe2+ [periplasm] -> ADP [cytosol] + Fe2+ [cytosol] + H+ [cytosol] + Phosphate [cytosol]
   Genes: WP_015486179.1 or WP_015486548.1

11. Ferroxidase, EC 1.16.3.1
   4 Fe2+ + 4 H+ + O2 -> 4 Fe3+ + 2 H2O  (periplasm)
   Genes: WP_015485735.1 or WP_015486861.1 or WP_015487064.1

12. Enterochelin transport (secretion periplasm)
   Enterochelin [periplasm] + H+ [periplasm] -> H+ [cytosol] + Enterochelin [extracellular space]
   Genes: WP_015485227.1

13. Magnesium (Mg+2) ABC transporter (ubtake, periplasm), EC 3.6.3.2
   ATP [cytosol] + H2O [cytosol] + Magnesium [periplasm] -> ADP [cytosol] + H+ [cytosol] + Magnesium [cytosol] + Phosphate [cytosol]
   Genes: WP_015487456.1 or WP_015488211.1

14. Manganese (Mn+2) transport out via proton antiport (periplasm)
   Mn2+ [cytosol] + H+ [periplasm] -> H+ [cytosol] + Mn2+ [periplasm]
   Genes: WP_015486885.1 or WP_041588405.1

15. Molybdate transport via ABC system (periplasm), EC 3.6.3.29
   ATP [cytosol] + H2O [cytosol] + Molybdate [periplasm] -> ADP [cytosol] + H+ [cytosol] + Molybdate [cytosol] + Phosphate [cytosol]
   Genes: WP_015487890.1 and WP_015487891.1 and WP_015487892.1

16. Sodium proton antiporter (H:NA is 1.5) (periplasm)
   2 Sodium [cytosol] + 3 H+ [periplasm] -> 3 H+ [cytosol] + 2 Sodium [periplasm]
   Genes: WP_015486987.1

17. Sodium transport out via proton antiport (cytoplasm to periplasm)
   Sodium [cytosol] + H+ [periplasm] -> H+ [cytosol] + Sodium [periplasm]
   Genes: WP_015485948.1 or WP_015486000.1

18. Ammonia reversible transport (periplasm)
   Ammonium [periplasm] <-> Ammonium [cytosol]
   Genes: none (spontaneous)

19. Nickle (Ni+2) transport out via proton antiport (periplasm)
   Nickel [cytosol] + H+ [periplasm] -> H+ [cytosol] + Nickel [periplasm]
   Genes: WP_015486885.1 or WP_041588405.1

20. O2 transport via diffusion (periplasm)
   O2 [periplasm] <-> O2 [cytosol]
   Genes: none (spontaneous)

21. Salmochelin S4 Fe III transport via ABC system periplasm
   ATP [cytosol] + H2O [cytosol] + Salmochelin-S4-Fe-III [periplasm] -> ADP [cytosol] + H+ [cytosol] + Phosphate [cytosol] + Salmochelin-S4-Fe-III [cytosol]

22. Salmochelin S4 Fe III reduction Fe III unloading
   Reduced FMN + 2 Salmochelin-S4-Fe-III -> 2 Fe2+ + FMN + 2 H+ + 2 Salmochelin-S4  (cytosol)

23. Salmochelin S4 transport secretion periplasm
   H+ [periplasm] + Salmochelin-S4 [periplasm] -> H+ [cytosol] + Salmochelin-S4 [extracellular space]

24. Sulfate transport via ABC system (periplasm), EC 3.6.3.25
   ATP [cytosol] + H2O [cytosol] + Sulfate [periplasm] -> ADP [cytosol] + H+ [cytosol] + Phosphate [cytosol] + Sulfate [cytosol]
   Genes: WP_015487890.1 and WP_015487891.1 and WP_015487892.1

25. Cadmium (Cd+2) transport out via proton antiport (periplasm)
   Cadmium [cytosol] + H+ [periplasm] -> H+ [cytosol] + Cadmium [periplasm]
   Genes: WP_015486885.1 or WP_041588405.1

26. Cadmium (+2) transport in via permease (no H+)
   Cadmium [periplasm] -> Cadmium [cytosol]

27. Potassium transport in via proton symport (periplasm)
   H+ [periplasm] + Potassium [periplasm] -> H+ [cytosol] + Potassium [cytosol]
   Genes: WP_015485317.1 or (WP_015485317.1 and WP_015485318.1)

28. Potassium transport out via proton antiport (periplasm)
   Potassium [cytosol] + H+ [periplasm] -> H+ [cytosol] + Potassium [periplasm]
   Genes: WP_015486000.1 or WP_015486981.1 or WP_015487734.1 or WP_015487760.1

29. Zinc (Zn+2) transport out via proton antiport (periplasm)
   Zinc [cytosol] + H+ [periplasm] -> H+ [cytosol] + Zinc [periplasm]
   Genes: WP_015486885.1 or WP_041588405.1

30. Zinc (Zn+2) transport via ABC system (periplasm), EC 3.6.3.5
   ATP [cytosol] + H2O [cytosol] + Zinc [periplasm] -> ADP [cytosol] + H+ [cytosol] + Phosphate [cytosol] + Zinc [cytosol]
   Genes: WP_015488469.1 and WP_015488472.1 and WP_051052482.1